Organism: Prosthecobacter gellanilyticus. Proteins placed by automatic annotation (unreviewed entries).

Other members. Genes: glgB_2 (BGE01nite_12580, A0A512M5F4)

Pathway: glycogen biosynthesis (glycan biosynthesis) in Prosthecobacter gellanilyticus.
